Peptidoglycan biosynthesis in Pseudochelatococcus contaminans

Class: Cell wall biogenesis. Proteins placed by automatic annotation (unreviewed entries).

Member: D-alanine--D-alanine ligase (EC 6.3.2.4). Genes: ddl (FHS81_001029, A0A7W5Z366)
  2 D-alanine + ATP = D-alanyl-D-alanine + ADP + phosphate + H(+) [RHEA:11224]
Member: UDP-N-acetylmuramate dehydrogenase (EC 1.3.1.98). Genes: murB (FHS81_000313, A0A7W5Z1I6)
  UDP-N-acetyl-alpha-D-muramate + NADP(+) = UDP-N-acetyl-3-O-(1-carboxyvinyl)-alpha-D-glucosamine + NADPH + H(+) [RHEA:12248]
Member: glutamate racemase (EC 5.1.1.3). Genes: murI (FHS81_000535, A0A7W5Z1T8)
  L-glutamate = D-glutamate [RHEA:12813]
Member: UDP-N-acetylmuramoyl-L-alanine--D-glutamate ligase (EC 6.3.2.9). Genes: murD (FHS81_000309, A0A7W5Z1B4)
  UDP-N-acetyl-alpha-D-muramoyl-L-alanine + D-glutamate + ATP = UDP-N-acetyl-alpha-D-muramoyl-L-alanyl-D-glutamate + ADP + phosphate + H(+) [RHEA:16429]
Member: UDP-N-acetylglucosamine 1-carboxyvinyltransferase (EC 2.5.1.7). Genes: murA (FHS81_000936, A0A7W6EFM5)
  phosphoenolpyruvate + UDP-N-acetyl-alpha-D-glucosamine = UDP-N-acetyl-3-O-(1-carboxyvinyl)-alpha-D-glucosamine + phosphate [RHEA:18681]
Member: UDP-N-acetylmuramate--L-alanine ligase (EC 6.3.2.8). Genes: murC (FHS81_000312, A0A7W5Z1G7)
  UDP-N-acetyl-alpha-D-muramate + L-alanine + ATP = UDP-N-acetyl-alpha-D-muramoyl-L-alanine + ADP + phosphate + H(+) [RHEA:23372]
Member: UDP-N-acetylmuramoyl-L-alanyl-D-glutamate--2,6-diaminopimelate ligase (EC 6.3.2.13). Genes: murE (FHS81_000306, A0A7W6EFC1)
  UDP-N-acetyl-alpha-D-muramoyl-L-alanyl-D-glutamate + meso-2,6-diaminopimelate + ATP = UDP-N-acetyl-alpha-D-muramoyl-L-alanyl-gamma-D-glutamyl-meso-2,6-diaminopimelate + ADP + phosphate + H(+) [RHEA:23676]
Member: peptidoglycan glycosyltransferase (EC 2.4.99.28). Genes: FHS81_000705 (A0A7W5Z2W1), FHS81_002806 (A0A7W5Z644), FHS81_001039 (A0A7W6EFN9), FHS81_002109 (A0A7W6EHB8), mtgA (FHS81_003121, A0A7W6EIE4)
  [GlcNAc-(1->4)-Mur2Ac(oyl-L-Ala-gamma-D-Glu-L-Lys-D-Ala-D-Ala)](n)-di-trans,octa-cis-undecaprenyl diphosphate + beta-D-GlcNAc-(1->4)-Mur2Ac(oyl-L-Ala-gamma-D-Glu-L-Lys-D-Ala-D-Ala)-di-trans,octa-cis-undecaprenyl diphosphate = [GlcNAc-(1->4)-Mur2Ac(oyl-L-Ala-gamma-D-Glu-L-Lys-D-Ala-D-Ala)](n+1)-di-trans,octa-cis-undecaprenyl diphosphate + di-trans,octa-cis-undecaprenyl diphosphate + H(+) [RHEA:23708]
Member: UDP-N-acetylmuramoyl-tripeptide--D-alanyl-D-alanine ligase (EC 6.3.2.10). Genes: murF (FHS81_000307, A0A7W5Z1D2)
  D-alanyl-D-alanine + UDP-N-acetyl-alpha-D-muramoyl-L-alanyl-gamma-D-glutamyl-meso-2,6-diaminopimelate + ATP = UDP-N-acetyl-alpha-D-muramoyl-L-alanyl-gamma-D-glutamyl-meso-2,6-diaminopimeloyl-D-alanyl-D-alanine + ADP + phosphate + H(+) [RHEA:28374]
Member: phospho-N-acetylmuramoyl-pentapeptide-transferase (EC 2.7.8.13). Genes: mraY (FHS81_000308, A0A7W5Z1R0)
  UDP-N-acetyl-alpha-D-muramoyl-L-alanyl-gamma-D-glutamyl-meso-2,6-diaminopimeloyl-D-alanyl-D-alanine + di-trans,octa-cis-undecaprenyl phosphate = di-trans,octa-cis-undecaprenyl diphospho-N-acetyl-alpha-D-muramoyl-L-alanyl-D-glutamyl-meso-2,6-diaminopimeloyl-D-alanyl-D-alanine + UMP [RHEA:28386]
Member: undecaprenyldiphospho-muramoylpentapeptide beta-N-acetylglucosaminyltransferase (EC 2.4.1.227). Genes: murG (FHS81_000311, A0A7W5Z1E6)
  di-trans,octa-cis-undecaprenyl diphospho-N-acetyl-alpha-D-muramoyl-L-alanyl-D-glutamyl-meso-2,6-diaminopimeloyl-D-alanyl-D-alanine + UDP-N-acetyl-alpha-D-glucosamine = di-trans,octa-cis-undecaprenyl diphospho-[N-acetyl-alpha-D-glucosaminyl-(1->4)]-N-acetyl-alpha-D-muramoyl-L-alanyl-D-glutamyl-meso-2,6-diaminopimeloyl-D-alanyl-D-alanine + UDP + H(+) [RHEA:31227]
Other members. Genes: FHS81_000145 (A0A7W5Z147), murJ (FHS81_000265, A0A7W5Z1B7), murJ (FHS81_001187, A0A7W5Z3K5), FHS81_001645 (A0A7W5Z3V3), FHS81_002592 (A0A7W5Z5C7), FHS81_002074 (A0A7W5Z5R2), FHS81_002566 (A0A7W5Z603), FHS81_003124 (A0A7W5Z6C2), FHS81_002412 (A0A7W5Z6D7), FHS81_003169 (A0A7W5Z6F1), FHS81_003476 (A0A7W5Z743), FHS81_000979 (A0A7W6EFK5), FHS81_000951 (A0A7W6EFN0), FHS81_003197 (A0A7W6EIH0), FHS81_003245 (A0A7W6EIT6)
